Pathway: Carbon fixation in photosynthetic organisms - Bacillus inaquosorum
KEGG pathway biq00710
Organism: Bacillus inaquosorum (Prokaryotes > Bacteria > Bacilli > Bacillus)
Derived from the reference map by orthology, which does not show that the pathway is active here.
Class: Metabolism > Energy metabolism

## Reductive pentose phosphate cycle (Calvin cycle) (module M00165, partly present)
(1) CO2 + D-Ribulose 1,5-bisphosphate => 3-Phospho-D-glycerate. Reaction R00024. No gene is listed for this step.
(2) 3-Phospho-D-glycerate => 3-Phospho-D-glyceroyl phosphate. ATP + 3-Phospho-D-glycerate <=> ADP + 3-Phospho-D-glyceroyl phosphate (R01512, EC 2.7.2.3). Catalysed by phosphoglycerate kinase: pgk (AN935_17070).
(3) 3-Phospho-D-glyceroyl phosphate => D-Glyceraldehyde 3-phosphate. D-Glyceraldehyde 3-phosphate + Orthophosphate + NAD+ <=> 3-Phospho-D-glyceroyl phosphate + NADH + H+ (R01061, EC 1.2.1.12, 1.2.1.59). Catalysed by glyceraldehyde 3-phosphate dehydrogenase (phosphorylating): AN935_17080; glyceraldehyde-3-phosphate dehydrogenase (NAD(P)+) (phosphorylating): AN935_14515. Alternatively: D-Glyceraldehyde 3-phosphate + Orthophosphate + NADP+ <=> 3-Phospho-D-glyceroyl phosphate + NADPH + H+ (R01063, EC 1.2.1.59). Catalysed by glyceraldehyde-3-phosphate dehydrogenase (NAD(P)+) (phosphorylating): AN935_14515.
(4) D-Glyceraldehyde 3-phosphate <=> Glycerone phosphate (R01015, EC 5.3.1.1). Catalysed by triosephosphate isomerase (TIM): tpiA (AN935_17065).
(5) D-Glyceraldehyde 3-phosphate + Glycerone phosphate => D-Fructose 1,6-bisphosphate. D-Fructose 1,6-bisphosphate <=> Glycerone phosphate + D-Glyceraldehyde 3-phosphate (R01068, EC 4.1.2.13). Catalysed by fructose-bisphosphate aldolase, class II: AN935_18790.
(6) D-Fructose 1,6-bisphosphate => D-Fructose 6-phosphate. D-Fructose 1,6-bisphosphate + H2O <=> D-Fructose 6-phosphate + Orthophosphate (R00762, EC 3.1.3.11). Catalysed by fructose-1,6-bisphosphatase II: glpX (AN935_18775); fructose-1,6-bisphosphatase III: AN935_20430.
(7) D-Fructose 6-phosphate + D-Glyceraldehyde 3-phosphate <=> D-Erythrose 4-phosphate + D-Xylulose 5-phosphate (R01067, EC 2.2.1.1). Catalysed by transketolase: AN935_09315.
(8) D-Erythrose 4-phosphate + Glycerone phosphate => Sedoheptulose 1,7-bisphosphate. Sedoheptulose 1,7-bisphosphate <=> Glycerone phosphate + D-Erythrose 4-phosphate (R01829, EC 4.1.2.13). Catalysed by fructose-bisphosphate aldolase, class II: AN935_18790.
(9) From the product of step 7: D-Erythrose 4-phosphate + D-Fructose 6-phosphate => Sedoheptulose 7-phosphate + D-Glyceraldehyde 3-phosphate. Sedoheptulose 7-phosphate + D-Glyceraldehyde 3-phosphate <=> D-Erythrose 4-phosphate + D-Fructose 6-phosphate (R08575, EC 2.2.1.2). Catalysed by transaldolase: AN935_18785.
(10) From the product of step 8: Sedoheptulose 1,7-bisphosphate => Sedoheptulose 7-phosphate. Reaction R01845. No gene is listed for this step.
(11) Sedoheptulose 7-phosphate + D-Glyceraldehyde 3-phosphate <=> D-Ribose 5-phosphate + D-Xylulose 5-phosphate (R01641, EC 2.2.1.1). Catalysed by transketolase: AN935_09315.
(12) D-Ribose 5-phosphate <=> D-Ribulose 5-phosphate (R01056, EC 5.3.1.6). Catalysed by ribose 5-phosphate isomerase B: AN935_18685.
(13) From the product of step 11: D-Xylulose 5-phosphate => D-Ribulose 5-phosphate. D-Ribulose 5-phosphate <=> D-Xylulose 5-phosphate (R01529, EC 5.1.3.1). Catalysed by ribulose-phosphate 3-epimerase: AN935_08245.
(14) D-Ribulose 5-phosphate => D-Ribulose 1,5-bisphosphate. Reaction R01523. No gene is listed for this step.

## Further reactions
- Oxaloacetate => (S)-Malate. (S)-Malate + NAD+ <=> Oxaloacetate + NADH + H+ (R00342, EC 1.1.1.37). Catalysed by malate dehydrogenase: AN935_14570.
- Oxaloacetate => Phosphoenolpyruvate. ATP + Oxaloacetate <=> ADP + Phosphoenolpyruvate + CO2 (R00341, EC 4.1.1.49). Catalysed by phosphoenolpyruvate carboxykinase (ATP): AN935_15305.
